Valine, leucine and isoleucine degradation - Thiosulfativibrio zosterae
KEGG pathway tzo00280
Organism: Thiosulfativibrio zosterae (Prokaryotes > Bacteria > other Gammaproteobacteria > Thiosulfativibrio)
Projected from a reference pathway through KEGG orthologs, so not all of it need apply to this organism.
Class: Metabolism > Amino acid metabolism

Reactions
* L-Leucine <=> 4-Methyl-2-oxopentanoate. L-Leucine + 2-Oxoglutarate <=> 4-Methyl-2-oxopentanoate + L-Glutamate (R01090, EC 2.6.1.42). Catalysed by branched-chain amino acid aminotransferase: ilvE (THMIRHAT_06360).
* Enzyme N6-(dihydrolipoyl)lysine => Enzyme N6-(lipoyl)lysine. Enzyme N6-(dihydrolipoyl)lysine + NAD+ <=> Enzyme N6-(lipoyl)lysine + NADH + H+ (R07618, EC 1.8.1.4). Catalysed by dihydrolipoyl dehydrogenase: lpdA (THMIRHAT_09850), THMIRHAT_17460.
* Acetyl-CoA + Acetoacetyl-CoA => (S)-3-Hydroxy-3-methylglutaryl-CoA. (S)-3-Hydroxy-3-methylglutaryl-CoA + CoA <=> Acetyl-CoA + H2O + Acetoacetyl-CoA (R01978, EC 2.3.3.10). Catalysed by hydroxymethylglutaryl-CoA synthase: THMIRHAT_05350.
* L-Valine <=> 3-Methyl-2-oxobutanoic acid. L-Valine + 2-Oxoglutarate <=> 3-Methyl-2-oxobutanoic acid + L-Glutamate (R01214, EC 2.6.1.42). Catalysed by branched-chain amino acid aminotransferase: ilvE.
* L-Isoleucine <=> (S)-3-Methyl-2-oxopentanoic acid. L-Isoleucine + 2-Oxoglutarate <=> (S)-3-Methyl-2-oxopentanoic acid + L-Glutamate (R02199, EC 2.6.1.42). Catalysed by branched-chain amino acid aminotransferase: ilvE.
